Organism: Lupinus albus
Source: MapMan bin assignment (PLAZA 5.0)

Genes assigned to this bin (1):
- Lalb_Chr18g0050361

MapMan bin: Protein modification > glycosylation > N-linked glycosylation > complex N-glycan maturation > beta-1,2-xylosyltransferase
Identifier: 18.1.1.6.7
Parent bin: Protein modification > glycosylation > N-linked glycosylation > complex N-glycan maturation
